Methane metabolism in Mitsuaria sp. H24L5A
Subsystem of Mitsuaria_sp__H24L5A_SEED_model (LuisSoares/MMinte), a genome-scale metabolic model of Mitsuaria sp. H24L5A. It holds 4 reactions and 5 genes.
The model file names no subsystems; reactions are grouped by the subsystem or pathway that their identifiers have in BiGG, VMH, KEGG or MetaCyc, so a group may be only a fragment of its pathway.

- NAD + S-(Hydroxymethyl)glutathione <-> NADH + H+ + S-Formylglutathione in the cytosol_0. S-(hydroxymethyl)glutathione dehydrogenase (EC 1.-.-.-, 1.1.1.284), encoded by fig|557855.3.peg.4765.
- H2O + D-fructose-1,6-bisphosphate -> Phosphate + D-fructose-6-phosphate in the cytosol_0. D-Fructose-1,6-bisphosphate 1-phosphohydrolase (EC 3.1.3.11), encoded by fig|557855.3.peg.1407 or fig|557855.3.peg.808.
- D-arabino-6-Phospho-hex-3-ulose <-> D-fructose-6-phosphate in the cytosol_0. D arabino hex 3 ulose 6 phosphate isomerase (EC 5.3.1.27), encoded by fig|557855.3.peg.1227.
- D-fructose-1,6-bisphosphate <-> Glycerone-phosphate + Glyceraldehyde3-phosphate in the cytosol_0. D fructose 1 6 bisphosphate D glyceraldehyde 3 phosphate lyase glycerone phosphate forming (EC 4.1.2.13), encoded by fig|557855.3.peg.4421.